Organism: Parachlamydia acanthamoebae UV-7. Proteins placed by automatic annotation (unreviewed entries).

Member: pyridoxal 5'-phosphate synthase (glutamine hydrolyzing) (EC 4.3.3.6). Genes: pdxS (PUV_27640, F8KVI0)
  aldehydo-D-ribose 5-phosphate + D-glyceraldehyde 3-phosphate + L-glutamine = pyridoxal 5'-phosphate + L-glutamate + phosphate + 3 H2O + H(+) [RHEA:31507]
Member: pyridoxal 5'-phosphate synthase (glutamine hydrolyzing) (EC 4.3.3.6); glutaminase (EC 3.5.1.2). Genes: pdxT (PUV_27650, F8KVI1)
  aldehydo-D-ribose 5-phosphate + D-glyceraldehyde 3-phosphate + L-glutamine = pyridoxal 5'-phosphate + L-glutamate + phosphate + 3 H2O + H(+) [RHEA:31507]
  L-glutamine + H2O = L-glutamate + NH4(+) [RHEA:15889]

Pathway: pyridoxal 5'-phosphate biosynthesis (cofactor biosynthesis) in Parachlamydia acanthamoebae UV-7.
